A KEGG organism pathway
Organism: Mitsuaria sp. 7 (Prokaryotes > Bacteria > Betaproteobacteria > Roseateles)
Derived from the reference map by orthology, which does not show that the pathway is active here.

[Reactions]
  3-Chloro-2-methyldienelactone => 3-Chloro-2-methylmaleylacetate. 3-Chloro-2-methyldienelactone + H2O <=> 3-Chloro-2-methylmaleylacetate (R09220, EC 3.1.1.45). Catalysed by carboxymethylenebutenolidase: ABE85_26490.
  2-Chloro-5-methyl-cis-dienelactone => 2-Chloro-5-methylmaleylacetate. 2-Chloro-5-methyl-cis-dienelactone + H2O <=> 2-Chloro-5-methylmaleylacetate (R09222, EC 3.1.1.45). Catalysed by carboxymethylenebutenolidase: ABE85_26490.

The pathway described above: Toluene degradation - Mitsuaria sp. 7
KEGG pathway miu00623
Class: Metabolism > Xenobiotics biodegradation and metabolism
